DNA replication in Rhodotorula graminis WP1

Class: Genetic information processing. Proteins placed by automatic annotation (unreviewed entries).

Member: ribonucleoside-diphosphate reductase (EC 1.17.4.1). Genes: RHOBADRAFT_55330 (A0A0P9IUJ5)
  a 2'-deoxyribonucleoside 5'-diphosphate + [thioredoxin]-disulfide + H2O = a ribonucleoside 5'-diphosphate + [thioredoxin]-dithiol [RHEA:23252]
